Nucleotide metabolism > purines > catabolism > allantoinase
Quercus lobata, MapMan bin assignment (PLAZA 5.0)

Identifier: 6.1.5.7
Parent bin: Nucleotide metabolism > purines > catabolism

Genes assigned to this bin (1):
- ALN (allantoinase)
